Tetrahydrofolate biosynthesis in Streptomyces cyaneogriseus subsp. noncyanogenus

Class: Cofactor biosynthesis. Proteins placed by automatic annotation (unreviewed entries).

Sub-pathway: 2-amino-4-hydroxy-6-hydroxymethyl-7,8-dihydropteridine diphosphate from 7,8-dihydroneopterin triphosphate
Step 3 of 4: dihydroneopterin aldolase (EC 4.1.2.25). Genes: TU94_14905 (A0A0C5GE75)
  7,8-dihydroneopterin = 6-hydroxymethyl-7,8-dihydropterin + glycolaldehyde [RHEA:10540]
Step 4 of 4: 2-amino-4-hydroxy-6-hydroxymethyldihydropteridine diphosphokinase (EC 2.7.6.3). Genes: TU94_14910 (A0A0C5FRD8)
  6-hydroxymethyl-7,8-dihydropterin + ATP = (7,8-dihydropterin-6-yl)methyl diphosphate + AMP + H(+) [RHEA:11412]

Sub-pathway: 7,8-dihydrofolate from 2-amino-4-hydroxy-6-hydroxymethyl-7,8-dihydropteridine diphosphate and 4-aminobenzoate
Step 1 of 2: dihydropteroate synthase (EC 2.5.1.15). Genes: TU94_14895 (A0A0C5G326)
  (7,8-dihydropterin-6-yl)methyl diphosphate + 4-aminobenzoate = 7,8-dihydropteroate + diphosphate [RHEA:19949]

Not placed at a step:
Other members. Genes: TU94_21340 (A0A0C5G5X4)
